5-methoxycarbonylmethyl-2-thiouridine-tRNA biosynthesis in Xylaria flabelliformis

Class: tRNA modification. Proteins placed by automatic annotation (unreviewed entries).

Member: molybdopterin synthase sulfurtransferase (EC 2.8.1.11); molybdopterin-synthase adenylyltransferase (EC 2.7.7.80). Genes: uba4 (FHL15_009042, A0A553HQA3)
  [molybdopterin-synthase sulfur-carrier protein]-C-terminal Gly-Gly-AMP + S-sulfanyl-L-cysteinyl-[cysteine desulfurase] + AH2 = [molybdopterin-synthase sulfur-carrier protein]-C-terminal-Gly-aminoethanethioate + L-cysteinyl-[cysteine desulfurase] + A + AMP + 2 H(+) [RHEA:48612]
  [molybdopterin-synthase sulfur-carrier protein]-C-terminal Gly-Gly + ATP + H(+) = [molybdopterin-synthase sulfur-carrier protein]-C-terminal Gly-Gly-AMP + diphosphate [RHEA:43616]
Member: tRNA carboxymethyluridine synthase (EC 2.3.1.311). Genes: FHL15_005796 (A0A553HZ35)
  uridine(34) in tRNA + acetyl-CoA + S-adenosyl-L-methionine + H2O = 5-(carboxymethyl)uridine(34) in tRNA + 5'-deoxyadenosine + L-methionine + CoA + 2 H(+) [RHEA:61020]
Other members. Genes: FHL15_010439 (A0A553HL55), FHL15_010248 (A0A553HLR4), NCS2 (FHL15_006626, A0A553HWX5), FHL15_005066 (A0A553I1A8), URM1 (FHL15_003776, A0A553I5F5), FHL15_003770 (A0A553I5F7), NCS6 (FHL15_003472, A0A553I5S6), FHL15_001799 (A0A553IBE8)
